# Streptomycin biosynthesis - Rhizobium indigoferae
KEGG pathway rif00521
Organism: Rhizobium indigoferae (Prokaryotes > Bacteria > Alphaproteobacteria > Rhizobium)
Genes are placed on KEGG's reference pathway by orthology. The organism may not use every step.
Class: Metabolism > Biosynthesis of other secondary metabolites

Streptomycin is an aminocyclitol-aminoglycoside antibiotic produced by Streptomyces griseus. Streptomycin consists of aminocyclitol (streptidine), 6-deoxyhexose (streptose), and N-methyl-L-glucosamine moieties, which are formed by independent biosynthetic pathways. All of the moieties are derived from D-glucose. The streptidine moiety is synthesized via myo-inositol, which is then oxidized at C-1 and transaminated to give scyllo-inosamine. After phosphorylation, the compound is transamidinated by arginine. The same procedure is repeated at the C-3 position. The streptose moiety is made from D-glucose via a dTDP-glucose pathway. The exact biosynthetic route for the N-methyl-L-glucosamine moiety is unknown, though the biosynthetic gene cluster have been proposed.

dTDP-L-Rha biosynthesis, Glc-1P => dTDP-L-Rha (module M00793, complete in this genome):
1) D-Glucose 1-phosphate => dTDP-glucose. dTTP + D-Glucose 1-phosphate <=> Diphosphate + dTDP-glucose (R02328, EC 2.7.7.24). Catalysed by glucose-1-phosphate thymidylyltransferase: rfbA (U5G49_000432).
2) dTDP-glucose => dTDP-4-oxo-6-deoxy-D-glucose. dTDP-glucose <=> dTDP-4-oxo-6-deoxy-D-glucose + H2O (R06513, EC 4.2.1.46). Catalysed by dTDP-glucose 4,6-dehydratase: rfbB (U5G49_000434).
3) dTDP-4-oxo-6-deoxy-D-glucose <=> dTDP-4-dehydro-beta-L-rhamnose (R06514, EC 5.1.3.13). Catalysed by dTDP-4-dehydrorhamnose 3,5-epimerase: rfbC (U5G49_000435).
4) dTDP-4-dehydro-beta-L-rhamnose => dTDP-L-rhamnose. dTDP-L-rhamnose + NADP+ <=> dTDP-4-dehydro-beta-L-rhamnose + NADPH + H+ (R02777, EC 1.1.1.133). Catalysed by dTDP-4-dehydrorhamnose reductase: rfbD (U5G49_000433).

Further reactions:
- D-Glucose 1-phosphate <=> D-Glucose 6-phosphate (R08639, EC 5.4.2.2). Catalysed by phosphoglucomutase: U5G49_003738.
- 1D-myo-Inositol 3-phosphate => myo-Inositol. 1D-myo-Inositol 3-phosphate + H2O <=> myo-Inositol + Orthophosphate (R01187, EC 3.1.3.25). Catalysed by myo-inositol-1(or 4)-monophosphatase: U5G49_000527, U5G49_003639.
- myo-Inositol => 2,4,6/3,5-Pentahydroxycyclohexanone. myo-Inositol + NAD+ <=> 2,4,6/3,5-Pentahydroxycyclohexanone + NADH + H+ (R01183, EC 1.1.1.18). Catalysed by myo-inositol 2-dehydrogenase / D-chiro-inositol 1-dehydrogenase: iolG (U5G49_003281).
- D-Glucose => D-Glucose 6-phosphate. ATP + D-Glucose <=> ADP + D-Glucose 6-phosphate (R00299, EC 2.7.1.2). Catalysed by glucokinase: U5G49_004570.

Compounds on the reference map, across all species:
D-Glucose; D-Glucose 6-phosphate; D-Glucose 1-phosphate; myo-Inositol; Streptomycin; dTDP-4-dehydro-beta-L-rhamnose; 2,4,6/3,5-Pentahydroxycyclohexanone; dTDP-glucose; Streptidine 6-phosphate; Streptomycin 6-phosphate; 1-Amino-1-deoxy-scyllo-inositol; Dihydrostreptomycin 6-phosphate; 1-Amino-1-deoxy-scyllo-inositol 4-phosphate; 1-Guanidino-1-deoxy-scyllo-inositol 4-phosphate; 1D-1-Guanidino-3-amino-1,3-dideoxy-scyllo-inositol; dTDP-L-rhamnose; dTDP-L-dihydrostreptose; 1D-myo-Inositol 3-phosphate; 1-Guanidino-1-deoxy-scyllo-inositol; 1D-1-Guanidino-1-deoxy-3-dehydro-scyllo-inositol; O-(1->4)-alpha-L-Dihydrostreptosyl-streptidine 6-phosphate; NDP-N-methyl-L-glucosamine; N1-Amidinostreptamine 6-phosphate; dTDP-4-oxo-6-deoxy-D-glucose

Modules complete in this genome:
- dTDP-L-Rha biosynthesis, Glc-1P => dTDP-L-Rha (M00793)

Related pathways:
- Polyketide sugar unit biosynthesis
